Cell cycle organisation > DNA replication > maturation > ribonuclease H2 complex
Salvia bowleyana, MapMan bin assignment (PLAZA 5.0)

Identifier: 13.2.4.1
Parent bin: Cell cycle organisation > DNA replication > maturation
Child terms with annotated genes: Cell cycle organisation > DNA replication > maturation > ribonuclease H2 complex > subunit A (1); Cell cycle organisation > DNA replication > maturation > ribonuclease H2 complex > subunit B (1); Cell cycle organisation > DNA replication > maturation > ribonuclease H2 complex > subunit C (2)

Cell cycle organisation > DNA replication > maturation > ribonuclease H2 complex > subunit A (1):
SalBow6G5745

Cell cycle organisation > DNA replication > maturation > ribonuclease H2 complex > subunit B (1):
SalBow8G4280

Cell cycle organisation > DNA replication > maturation > ribonuclease H2 complex > subunit C (2):
- SalBow8G0594
- SalBow8G2736
